L-arabinose degradation via L-ribulose in Cryobacterium mannosilyticum

Class: Carbohydrate degradation. Proteins placed by automatic annotation (unreviewed entries).

Sub-pathway: D-xylulose 5-phosphate from L-arabinose (bacterial route)
Step 1 of 3: L-arabinose isomerase (EC 5.3.1.4). Genes: araA (E3O32_08110, A0A4R8W7U3)
  beta-L-arabinopyranose = L-ribulose [RHEA:14821]
Step 2 of 3: ribulokinase (EC 2.7.1.16). Genes: araB (E3O32_08100, A0A4R8W8G9)
  L-ribulose + ATP = L-ribulose 5-phosphate + ADP + H(+) [RHEA:22072]
  D-ribulose + ATP = D-ribulose 5-phosphate + ADP + H(+) [RHEA:17601]
